Coenzyme A biosynthesis in Alkanindiges illinoisensis

Class: Cofactor biosynthesis. Proteins placed by automatic annotation (unreviewed entries).

Sub-pathway: CoA from (R)-pantothenate
Step 1 of 5: pantothenate kinase (EC 2.7.1.33). Genes: coaX (E2B99_04705, A0A4Y7XDX2)
  (R)-pantothenate + ATP = (R)-4'-phosphopantothenate + ADP + H(+) [RHEA:16373]
Step 3 of 5: phosphopantothenoylcysteine decarboxylase (EC 4.1.1.36); phosphopantothenate--cysteine ligase (CTP) (EC 6.3.2.5). Genes: coaBC (E2B99_11935, A0A4Y7XA30)
  N-[(R)-4-phosphopantothenoyl]-L-cysteine + H(+) = (R)-4'-phosphopantetheine + CO2 [RHEA:16793]
  (R)-4'-phosphopantothenate + L-cysteine + CTP = N-[(R)-4-phosphopantothenoyl]-L-cysteine + CMP + diphosphate + H(+) [RHEA:19397]
Step 4 of 5: pantetheine-phosphate adenylyltransferase (EC 2.7.7.3). Genes: coaD (E2B99_11810, A0A4Y7XA48)
  (R)-4'-phosphopantetheine + ATP + H(+) = 3'-dephospho-CoA + diphosphate [RHEA:19801]
Step 5 of 5: dephospho-CoA kinase (EC 2.7.1.24). Genes: coaE (E2B99_10755, A0A4Y7XAE8)
  3'-dephospho-CoA + ATP = ADP + CoA + H(+) [RHEA:18245]
